A KEGG organism pathway
Organism: Microbacterium oryzae (Prokaryotes > Bacteria > Actinomycetota > Microbacterium)
Genes are placed on KEGG's reference pathway by orthology. The organism may not use every step.

[Genes]
D7D94_10685: peptidylprolyl isomerase [K03767; EC 5.2.1.8]

This pathway is Viral life cycle - HIV-1 - Microbacterium oryzae.
KEGG pathway moj03250
Class: Genetic Information Processing > Information processing in viruses
